Cross-presentation of soluble exogenous antigens (endosomes)

Organism: Saccharomyces cerevisiae
Source: Reactome R-SCE-1236978; GO: antigen processing and presentation of exogenous peptide antigen via MHC class I, TAP-dependent (GO:0002479)

Inferred computationally, by protein orthology, from the curated human pathway; names of forms and residue numbers follow that pathway's proteins.

Evidence (PubMed): 17157489, 20171863, 15592474

Part of: Antigen processing-Cross presentation

Steps (the source gives no order):

Step 1: Proteasomal clevage of exogenous antigen (immunoproteasome catalyst)
Inputs: peptide + H2O
Outputs: oligopeptide fragment (8-16aa) + oligopeptide + oligopeptide fragment (3-7aa)
Takes place in: cytosol
Catalyst: Immunoproteasome, endopeptidase activity (active unit: PUP1(40-273), PSMB8 (PRE2), PRE3(21-219))
Where:
  oligopeptide fragment (8-16aa) = oligopeptide
  oligopeptide fragment (3-7aa) = oligopeptide
  Immunoproteasome = complex of 20S immunoproteasome core particle, PA28-alpha-beta heteroheptamer
  20S immunoproteasome core particle = complex of 2 20S CP immunoproteasome inner ring, 2 20S CP outer ring
  20S CP immunoproteasome inner ring = complex of PUP1(40-273), PRE3(21-219), PUP3, PRE4(46-264), PUP1(44-277), PSMB8 (PRE2), PRE3(35-239)
  20S CP outer ring = complex of PRE9, PRE10, PRE5, SCL1, PRE6, PUP2, PRE8
  PA28-alpha-beta heteroheptamer = complex of 4 Ghost homologue of PSME1, 3 Ghost homologue of PSME2
Evidence (PubMed): 26636107, 38458995, 15944226, 20351195, 20028659, 33262340, 30061897, 17039255, 25033340, 35563886, 24418325, 35799704, 33531497, 35858375, 23495936, 19917696, 15224092, 29167449, 38600324, 16818754, 15908954, 25688236, 11350924
Leads on, in another pathway, to: Trimming of N-ter extended precursor fragments by cytosolic aminopeptidases (in Antigen processing: Ubiquitination & Proteasome degradation)

Step 2: Proteasomal clevage of exogenous antigen (26S proteasome catalyst)
Inputs: peptide
Outputs: oligopeptide + L-amino acid
Takes place in: cytosol
Catalyst: 26S proteasome, endopeptidase activity
Where:
  L-amino acid = L-alpha-amino acid zwitterion
  26S proteasome = complex of 20S core particle, 19S regulatory particle
  20S core particle = complex of 2 20S CP inner ring, 2 20S CP outer ring
  20S CP inner ring = complex of Ghost homologue of PSMB1, PUP3, PSMB5 (PRE2), PRE4(46-264), PUP1(44-277), PRE1, PRE3(35-239)
  19S regulatory particle = complex of 19S RP lid, 19S RP base
  19S RP lid = complex of RPN12, 19S RP lid particle 2
  19S RP lid particle 2 = complex of 19S RP lid particle 3, 19S RP Lid Module 1
  19S RP lid particle 3 = complex of RPN3, RPN7, Ghost homologue of SEM1
  19S RP Lid Module 1 = complex of RPN6, PSMD7:PSMD12:PSMD13:PSMD14
  PSMD7:PSMD12:PSMD13:PSMD14 = complex of RPN8, RPN9, PSMD14 (RPN11), RPN5
  19S RP base = complex of Ghost homologue of ADRM1, PSMC4:PSMC5, PSMC3:PSMC6, RPN2, PSMC2:PSMC1:PSMD2
  PSMC4:PSMC5 = complex of PSMC4 (RPT3), PSMC5 (RPT6)
  PSMC3:PSMC6 = complex of PSMC6 (RPT4), PSMC3 (RPT5)
  PSMC2:PSMC1:PSMD2 = complex of RPN1, PSMC2:PSMC1
  PSMC2:PSMC1 = complex of PSMC2 (RPT1), PSMC1 (RPT2)
Evidence (PubMed): 20028659, 16818754

Genes (29): PRE1, PRE10, PRE2, PRE3, PRE4, PRE5, PRE6, PRE8, PRE9, PUP1, PUP2, PUP3, RPN1, RPN11, RPN12, RPN2, RPN3, RPN5, RPN6, RPN7, RPN8, RPN9, RPT1, RPT2, RPT3, RPT4, RPT5, RPT6, SCL1